IMP biosynthesis via de novo pathway in Flavobacterium columnare

Class: Purine metabolism. Proteins placed by automatic annotation (unreviewed entries).

Sub-pathway: IMP from 5-formamido-1-(5-phospho-D-ribosyl)imidazole-4-carboxamide
Step 1 of 1: IMP cyclohydrolase (EC 3.5.4.10); phosphoribosylaminoimidazolecarboxamide formyltransferase (EC 2.1.2.3). Genes: purH (EH230_10870, A0A2N9P8Z5)
  IMP + H2O = 5-formamido-1-(5-phospho-D-ribosyl)imidazole-4-carboxamide [RHEA:18445]
  (6R)-10-formyltetrahydrofolate + 5-amino-1-(5-phospho-beta-D-ribosyl)imidazole-4-carboxamide = 5-formamido-1-(5-phospho-D-ribosyl)imidazole-4-carboxamide + (6S)-5,6,7,8-tetrahydrofolate [RHEA:22192]

Sub-pathway: N(1)-(5-phospho-D-ribosyl)glycinamide from 5-phospho-alpha-D-ribose 1-diphosphate
Step 2 of 2: phosphoribosylamine--glycine ligase (EC 6.3.4.13). Genes: purD (EH230_08215, A0A437UBI1)
  5-phospho-beta-D-ribosylamine + glycine + ATP = N(1)-(5-phospho-beta-D-ribosyl)glycinamide + ADP + phosphate + H(+) [RHEA:17453]

Sub-pathway: N(2)-formyl-N(1)-(5-phospho-D-ribosyl)glycinamide from N(1)-(5-phospho-D-ribosyl)glycinamide (10-formyl THF route)
Step 1 of 1: phosphoribosylglycinamide formyltransferase 1 (EC 2.1.2.2). Genes: EH230_07250 (A0A2N9P8X1)
  N(1)-(5-phospho-beta-D-ribosyl)glycinamide + (6R)-10-formyltetrahydrofolate = N(2)-formyl-N(1)-(5-phospho-beta-D-ribosyl)glycinamide + (6S)-5,6,7,8-tetrahydrofolate + H(+) [RHEA:15053]

Sub-pathway: 5-amino-1-(5-phospho-D-ribosyl)imidazole from N(2)-formyl-N(1)-(5-phospho-D-ribosyl)glycinamide
Step 1 of 2: phosphoribosylformylglycinamidine synthase (EC 6.3.5.3). Genes: purL (EH230_05380, A0A437U9S5)
  N(2)-formyl-N(1)-(5-phospho-beta-D-ribosyl)glycinamide + L-glutamine + ATP + H2O = 2-formamido-N(1)-(5-O-phospho-beta-D-ribosyl)acetamidine + L-glutamate + ADP + phosphate + H(+) [RHEA:17129]
Step 2 of 2: phosphoribosylformylglycinamidine cyclo-ligase (EC 6.3.3.1). Genes: EH230_01465 (A0A2N9PCA4)
  2-formamido-N(1)-(5-O-phospho-beta-D-ribosyl)acetamidine + ATP = 5-amino-1-(5-phospho-beta-D-ribosyl)imidazole + ADP + phosphate + H(+) [RHEA:23032]

Sub-pathway: 5-amino-1-(5-phospho-D-ribosyl)imidazole-4-carboxylate from 5-amino-1-(5-phospho-D-ribosyl)imidazole (N5-CAIR route)
Step 1 of 2: 5-(carboxyamino)imidazole ribonucleotide synthase (EC 6.3.4.18). Genes: purK (EH230_12245, A0A437UDA7)
  5-amino-1-(5-phospho-beta-D-ribosyl)imidazole + hydrogencarbonate + ATP = 5-carboxyamino-1-(5-phospho-D-ribosyl)imidazole + ADP + phosphate + 2 H(+) [RHEA:19317]
Step 2 of 2: 5-(carboxyamino)imidazole ribonucleotide mutase (EC 5.4.99.18). Genes: purE (EH230_12235, A0A437UDL3)
  5-carboxyamino-1-(5-phospho-D-ribosyl)imidazole + H(+) = 5-amino-1-(5-phospho-D-ribosyl)imidazole-4-carboxylate [RHEA:13193]

Sub-pathway: 5-amino-1-(5-phospho-D-ribosyl)imidazole-4-carboxamide from 5-amino-1-(5-phospho-D-ribosyl)imidazole-4-carboxylate
Step 1 of 2: phosphoribosylaminoimidazolesuccinocarboxamide synthase (EC 6.3.2.6). Genes: purC (EH230_02565, A0A2N9PBL6)
  5-amino-1-(5-phospho-D-ribosyl)imidazole-4-carboxylate + L-aspartate + ATP = (2S)-2-[5-amino-1-(5-phospho-beta-D-ribosyl)imidazole-4-carboxamido]succinate + ADP + phosphate + 2 H(+) [RHEA:22628]
Step 2 of 2: adenylosuccinate lyase (EC 4.3.2.2). Genes: EH230_02775 (A0A2N9PDN9)
  (2S)-2-[5-amino-1-(5-phospho-beta-D-ribosyl)imidazole-4-carboxamido]succinate = 5-amino-1-(5-phospho-beta-D-ribosyl)imidazole-4-carboxamide + fumarate [RHEA:23920]
  N(6)-(1,2-dicarboxyethyl)-AMP = fumarate + AMP [RHEA:16853]
